L-methionine biosynthesis via salvage pathway in Streptococcus phocae

Class: Amino-acid biosynthesis. Proteins placed by automatic annotation (unreviewed entries).

Sub-pathway: S-methyl-5-thio-alpha-D-ribose 1-phosphate from S-methyl-5'-thioadenosine (hydrolase route)
Step 1 of 2: adenosylhomocysteine nucleosidase (EC 3.2.2.9). Genes: AKK44_05570 (A0A0P6S2C4)
  5'-deoxyadenosine + H2O = 5-deoxy-D-ribose + adenine [RHEA:29859]
